A KEGG organism pathway
Organism: Methanosarcina vacuolata (Prokaryotes > Archaea > Methanobacteriota > Methanosarcina)
The steps and any description are KEGG's general ones. This genome's genes are matched to them by orthology.

Genes
* MSVAZ_2881: hypothetical protein [K01921; EC 6.3.2.4]
* MSVAZ_1036: Glycosyltransferase [K02563; EC 2.4.1.227]

The pathway described above: Vancomycin resistance - Methanosarcina vacuolata
KEGG pathway mvc01502
Class: Human Diseases > Drug resistance: antimicrobial

Vancomycin (VCM) is a glycopeptide antibiotic agent that inhibits the synthesis of peptidolgycan in the production of bacterial cell walls. It is active in most Gram-positive bacteria and acts by binding to the D-Ala-D-Ala C-terminus of pentapeptide, thus blocking the addition of subunits to the peptidoglycan backbone. The resistance to VCM was first described among enterococci in the late 1980s in Europe. Subsequently, vancomycin-resistant enteococci (VRE) have been observed in many countries. The genes encoding resistance are carried on plasmids that can tranfer themselves from cell to cell and on tranponsons that can jump from plamids to the chromosome. Up to now, at least six resistance operon types are characterized, namely VanA, VanB, VanC, VanD, VanE and VanG. The VanA and VanB operons are detected on plasmids or in the chromosome, whereas the rest are found in the chromosome. In addition, Streptomyces, which is non-pathogenic, non-glycopeptide-producing actinomycete, also shows high-level resistance to VCM. In Streptomyces, novel genes (vanK and vanJ) are characterized with no counterparts found in the resistance clusters of pathogenic bacteria. The expression of vancomycin resistance pathway is induced by the VanS-VanR two component system, and D-Ala-D-Lac or D-Ala-D-Ser dipsipeptides are formed in place of D-Ala-D-Ala dipeptide. Thus, VCM cannot bind to pentadepsipeptide[D-Lac] or pentadepsipeptide[D-Ser]. The D-Ala-D-Lac variation shows high levels of resistance to VCM, especially in VanA type, wheras the D-Ala-D-Ser variation shows low levels of resistance. The modified pepidoglycan can interact with cross-linking enzymes (PBPs), thus cell wall is successfully formed.
